DUMP biosynthesis in Aotus nancymaae

Class: Pyrimidine metabolism. Proteins placed by automatic annotation (unreviewed entries).

Sub-pathway: dUMP from dCTP (dUTP route)
Step 2 of 2: dUTP diphosphatase (EC 3.6.1.23). Genes: ENSANAG00000021483.1 (A0A2K5CDT3), ENSANAG00000023396.1 (A0A2K5CQ80), ENSANAG00000023631.1 (A0A2K5CRK6)
  dUTP + H2O = dUMP + diphosphate + H(+) [RHEA:10248]
